AGORA2 Dermacoccus sp Ellin185: Fatty acid oxidation
Organism: Dermacoccus sp Ellin185
8 reactions and 7 genes.

reaction | equation | compartment | EC | gene rule | PMID
ACACT2r: acetyl-CoA C-acyltransferase (butanoyl-CoA) (r) | Acetyl-CoA + Butanoyl-CoA <=> 3-Oxohexanoyl-CoA + CoA | cytosol | 2.3.1.16 | (HMPREF0321_RS12135 or HMPREF0321_RS09870 or HMPREF0321_RS06840 or HMPREF0321_RS08910) or (HMPREF0321_RS12135 or HMPREF0321_RS09870 or HMPREF0321_RS08910) | -
ACACT3r: acetyl-CoA C-acyltransferase (hexanoyl-CoA) (r) | Acetyl-CoA + Hexanoyl-CoA (n-C6:0CoA) <=> 3-Oxooctanoyl-CoA + CoA | cytosol | 2.3.1.16 | HMPREF0321_RS06840 or HMPREF0321_RS08910 or HMPREF0321_RS09870 or HMPREF0321_RS12135 | -
ACACT4r: acetyl-CoA C-acyltransferase (octanoyl-CoA) (r) | Acetyl-CoA + Octanoyl-CoA (n-C8:0CoA) <=> 3-Oxodecanoyl-CoA + CoA | cytosol | 2.3.1.16 | HMPREF0321_RS12135 or HMPREF0321_RS09870 or HMPREF0321_RS06840 or HMPREF0321_RS08910 | -
ACACT5r: acetyl-CoA C-acyltransferase (decanoyl-CoA) (r) | Acetyl-CoA + Decanoyl-CoA (n-C10:0CoA) <=> 3-Oxododecanoyl-CoA + CoA | cytosol | 2.3.1.16 | HMPREF0321_RS08910 or HMPREF0321_RS06840 or HMPREF0321_RS09870 or HMPREF0321_RS12135 | -
ACACT6r: acetyl-CoA C-acyltransferase (dodecanoyl-CoA) (r) | Acetyl-CoA + Dodecanoyl-CoA (n-C12:0CoA) <=> 3-Oxotetradecanoyl-CoA + CoA | cytosol | 2.3.1.16 | HMPREF0321_RS09870 or HMPREF0321_RS08910 or HMPREF0321_RS06840 or HMPREF0321_RS12135 | -
ACACT7r: acetyl-CoA C-acyltransferase (tetradecanoyl-CoA) (r) | Acetyl-CoA + Tetradecanoyl-CoA (n-C14:0CoA) <=> 3-oxopalmitoyl-CoA(4-) + CoA | cytosol | 2.3.1.16 | HMPREF0321_RS09870 or HMPREF0321_RS08910 or HMPREF0321_RS06840 or HMPREF0321_RS12135 | -
ACOATA: Acetyl Coenzyme A Acp Transacylase | acyl carrier protein + Acetyl-CoA <=> Acetyl-ACP + CoA | cytosol | 2.3.1.38 | HMPREF0321_RS03605 and HMPREF0321_RS03615 | -
MCOATA: Malonyl Coenzyme A-Acp Transacylase | acyl carrier protein + Malonyl-CoA <=> CoA + Malonyl-[acyl-carrier protein] | cytosol | 2.3.1.85 | HMPREF0321_RS03620 | -

Genes: HMPREF0321_RS12135, HMPREF0321_RS09870, HMPREF0321_RS06840, HMPREF0321_RS08910, HMPREF0321_RS03605, HMPREF0321_RS03615, HMPREF0321_RS03620